EMBL GEMs Shewanella waksmanii ATCC BAA 643: Exchange and demand reactions
Organism: Shewanella waksmanii ATCC BAA 643
241 reactions.

Boundary reactions, extracellular space, both ways: D-Glucose; H2O; 2',3'-Cyclic AMP; 2',3'-Cyclic CMP; 2',3'-Cyclic GMP; 2',3'-Cyclic UMP; H+; Bicarbonate; 2-Phosphoglycolate; D-Glycerate 2-phosphate; 3,4-Dihydroxybenzoate; L-Leucine; 3'-AMP; 3'-cmp; 3'-GMP; 3 Hydroxyphenylacetic acid; L-alanine-D-glutamate-meso-2,6-diaminoheptanedioate; 3-Phospho-D-glycerate; 3'-UMP; 4-Hydroxyphenylacetaldehyde; L-Alanine; 4-Hydroxy-L-threonine; Chloride; L-alanine-D-glutamate-meso-2,6-diaminoheptanedioate-D-alanine; 5-Methylthio-D-ribose; Dextrin; L-Arabinose; 4-Aminobutanoate; Acetaldehyde; N-Acetyl-D-galactosamine 1-phosphate; N-Acetyl-D-glucosamine 1-phosphate; N-Acetyl-D-glucosamine; Acetate; Choline; Cis-Aconitate; Phosphate; O-Acetyl-L-serine; Adenosine; Inosine; Ammonium; Adenine; Agmatine; L-Malate; D-Alanyl-D-alanine; L-Asparagine; L-Cysteine; D-Alanine; L-Glutamine; Glycine; L-Serine; L-Threonine; L-Arginine; AMP; Cys-Gly; Maltose; Maltotriose; Amylose (n=300 repeat units, alpha-1,4-glc); N-Acetyl-D-glucosamine(anhydrous)N-Acetylmuramic acid; D Arabinose; Fe3+; L-Lysine; Ornithine; L-Aspartate; Arsenite; Arsenate; Potassium; L-Proline; Cellobiose; Methanol; Butyrate (n-C4:0); Calcium; N,N'-diacetylchitobiose; Magnesium; Mn2+; Co2+; Zinc; Succinate; Formate; Cold adapted KDO(2)-lipid (A); Oxalate; CMP; CO2; Core oligosaccharide lipid A; Cu2+; Hydrogen cyanide; O2; L-Glutamate; Cytidine; Deoxyadenosine; Deoxyinosine; DAMP; Decanoate (n-C10:0); DCMP; Deoxycytidine; Dodecanoate (n-C12:0); 2-Dehydro-3-deoxy-D-gluconate; DGMP; Deoxyguanosine; Dihydroxyacetone; DIMP; D-Lactate; Dimethyl sulfide; Dimethyl sulfoxide; Deoxyribose; D-Serine; DTMP; DUMP; Deoxyuridine; D-Galacturonate; Hexadecanoate (n-C16:0); Hexadecenoate (n-C16:1); Octadecanoate (n-C18:0); Octadecenoate (n-C18:1); Tetradecanoate (n-C14:0); Ethanol; H2; Formaldehyde; Fe2+; Enterochelin; Fe-enterobactin; Formamide; D-Fructose; L-Fucose; Fumarate; D-Glucose 1-phosphate; Sn-Glycero-3-phosphocholine; Sn-Glycero-3-phosphoethanolamine; Glycerophosphoglycerol; Sn-Glycero-3-phospho-1-inositol; Glycerophosphoserine; Alpha-D-Galactose 1-phosphate; D-Galactose; Beta D-Galactose; Reduced glutathione; D-Gluconate; Glucomannan (n=4 repeat units, glc beta-1,4 man); D-Glucuronate 1-phosphate; D-Glucuronate; Glycerol 3-phosphate; Glycine betaine; Glycerol 2-phosphate; Glycolate; Glycogen (n=1500 repeat units) (glc alpha 1,4/6 glc); Glycerol; GMP; Guanosine; Oxidized glutathione; Hydrogen peroxide; Guanine; Hydrogen sulfide.

Boundary reactions, extracellular space, both ways: L-Histidine; L-Homoserine; 4-Hydroxyphenylacetate; Hypoxanthine; Hexanoate (n-C6:0); Taurine; Isobutyrate; Isocitrate; L-Isoleucine; IMP; Indole; Myo-Inositol; KDO(2)-lipid IV(A); Lactose; L-alanine-D-glutamate; L-alanine-L-glutamate; KDO(2)-lipid (A); L-Lactate; Laminaribiose; Laminarin (n=30 repeat units, beta -1,3 glc); Melibiose; Molybdate; Undecaprenyl diphosphate; Nitrous oxide; Nitrogen; Nicotinate; NMN; Nitrite; UMP; N Ribosylnicotinamide C11H15N2O5; Nitrate; Nitric oxide; Uridine; Oxaloacetate; Octanoate (n-C8:0); Phenylacetaldehyde; Phenylacetic acid; (R)-Pantothenate; Propionate (n-C3:0); Phenylpropanoate; L-Prolinylglycine; Putrescine; Pyruvate; Quinate; UDPglucose; Sulfate; L-Tryptophan; L-Tyrosine; L-Valine; Raffinose; Spermidine; Thiocyanate; UDPgalactose; Urea; D-Ribose; Salmochelin-S4-Fe-III; Salmochelin-S4; D-Sorbitol; Sulfite; Sulfur; Sucrose; D-tartrate; Tetrathionate; Thymidine; Trimethylamine; Trimethylamine N-oxide; Toluene; Trehalose; Thiosulfate; Tetradecenoate (n-C14:1); Tyramine; UDP-N-acetyl-D-glucosamine; Undecaprenyl phosphate; UDP-N-acetyl-D-galactosamine; UDP-D-glucuronate; Uracil; Xanthine; Xanthosine 5'-phosphate; Xanthosine; Xylan (12 backbone units, 3 glcur side chain); Xylan (4 backbone units, 1 glcur side chain); Xylan (8 backbone units, 2 glcur side chain).

Boundary reactions, cytosol, leaves the system: 2-Octaprenyl-6-hydroxyphenol; P-Cresol; 4-Hydroxy-benzyl alcohol; 5'-deoxyribose; Bis-molybdopterin guanine dinucleotide; Heme O; 4-hydroxy-5-methyl-3(2H)-furanone; Lipoate (protein bound); Siroheme.